Ascorbate and aldarate metabolism in unclassified Veillonella (metagenomic species pangenome msp_1799)
Subsystem of Gut microbiome atlas model msp_1799, a genome-scale metabolic model of unclassified Veillonella (metagenomic species pangenome msp_1799). It holds 5 reactions.
The model file names no subsystems; reactions are grouped by the subsystem or pathway that their identifiers have in BiGG, VMH, KEGG or MetaCyc, so a group may be only a fragment of its pathway.

1. L-Gulono-1,4-lactone lactonohydrolase, EC 3.1.1.17, 3.1.1.25
   H2O + L-Gulonolactone => H+ + Gulonate  (cytosol)

2. D-Glucuronolactone:NAD+ oxidoreductase, EC 1.2.1.3
   2 H2O + NAD + Glucurone => NADH + 3 H+ + D-Glucarate  (cytosol)

3. L-Dehydroascorbate lactonohydrolase, EC 3.1.1.17
   H2O + Dehydroascorbate => H+ + 2,3-Dioxo-L-gulonate  (cytosol)

4. rxn07489, EC 3.1.3.-
   H2O + L-Galactose 1-phosphate => Phosphate + H+ + L-Galactose  (cytosol)

5. L-ascorbate 6-phosphate lactonase, EC 3.1.1.-
   H2O + L-Ascorbate 6-phosphate => 3-keto-L-gulonate-6-phosphate  (cytosol)